Target: Proser2
Organism: Rattus norvegicus (translated from human by orthology)
Identifier: M0RAK0

Regulation collected from pathway and interaction resources:
1. Phosphorylation at Ser43 by Chek1 [HPRD, PhosphoSite, phosphoELM]